Organism: Methylomusa anaerophila. Proteins placed by automatic annotation (unreviewed entries).

Sub-pathway: N-formimidoyl-L-glutamate from L-histidine
Step 1 of 3: histidine ammonia-lyase (EC 4.3.1.3). Genes: hutH (MAMMFC1_00894, A0A348AGP8)
  L-histidine = trans-urocanate + NH4(+) [RHEA:21232]
Step 2 of 3: urocanate hydratase (EC 4.2.1.49). Genes: hutU (MAMMFC1_01797, A0A348AJ80)
  4-imidazolone-5-propanoate = trans-urocanate + H2O [RHEA:13101]
Step 3 of 3: imidazolonepropionase (EC 3.5.2.7). Genes: hutI (MAMMFC1_01799, A0A348AJ82)
  4-imidazolone-5-propanoate + H2O = N-formimidoyl-L-glutamate [RHEA:23660]

Not placed at a step:
Other members. Genes: MAMMFC1_01798 (A0A348AJ81)

Pathway: L-histidine degradation into L-glutamate (amino-acid degradation) in Methylomusa anaerophila.
